Pathway: Protein processing in endoplasmic reticulum - Borrelia puertoricensis
KEGG pathway bpur04141
Organism: Borrelia puertoricensis (Prokaryotes > Bacteria > Spirochaetota > Borrelia)
Projected from a reference pathway through KEGG orthologs, so not all of it need apply to this organism.
Class: Genetic Information Processing > Folding, sorting and degradation

## Genes
htpG (bpuSUM_000562): molecular chaperone HtpG [K04079]
bpuSUM_000443: Hsp20/alpha crystallin family protein [K13993]
